# Glycerophospholipid metabolism - Trichomonas vaginalis
KEGG pathway tva00564
Organism: Trichomonas vaginalis (Eukaryotes > Protists > Metamonada > Trichomonads)
Derived from the reference map by orthology, which does not show that the pathway is active here.
Class: Metabolism > Lipid metabolism

Phosphatidylcholine (PC) biosynthesis, PE => PC (module M00091, complete in this genome)
Step 1: Phosphatidylethanolamine => Phosphatidyl-N-methylethanolamine. S-Adenosyl-L-methionine + Phosphatidylethanolamine <=> S-Adenosyl-L-homocysteine + Phosphatidyl-N-methylethanolamine (R02056, EC 2.1.1.17). Catalysed by phosphatidylethanolamine/phosphatidyl-N-methylethanolamine N-methyltransferase: TVAG_2v0078190, TVAG_2v0981120.
Step 2: Phosphatidyl-N-methylethanolamine => Phosphatidyl-N-dimethylethanolamine. S-Adenosyl-L-methionine + Phosphatidyl-N-methylethanolamine <=> S-Adenosyl-L-homocysteine + Phosphatidyl-N-dimethylethanolamine (R03424, EC 2.1.1.71). Catalysed by phosphatidyl-N-methylethanolamine N-methyltransferase: TVAG_2v0895080; phosphatidylethanolamine/phosphatidyl-N-methylethanolamine N-methyltransferase: TVAG_2v0078190, TVAG_2v0981120.
Step 3: Phosphatidyl-N-dimethylethanolamine => Phosphatidylcholine. S-Adenosyl-L-methionine + Phosphatidyl-N-dimethylethanolamine <=> S-Adenosyl-L-homocysteine + Phosphatidylcholine (R01320, EC 2.1.1.71). Catalysed by phosphatidyl-N-methylethanolamine N-methyltransferase: TVAG_2v0895080; phosphatidylethanolamine/phosphatidyl-N-methylethanolamine N-methyltransferase: TVAG_2v0078190, TVAG_2v0981120.

Phosphatidylethanolamine (PE) biosynthesis, ethanolamine => PE (module M00092, complete in this genome)
Step 1: Ethanolamine => Ethanolamine phosphate. ATP + Ethanolamine <=> ADP + Ethanolamine phosphate (R01468, EC 2.7.1.82). Catalysed by ethanolamine kinase: TVAG_2v0933980.
Step 2: Ethanolamine phosphate => CDP-ethanolamine. CTP + Ethanolamine phosphate <=> Diphosphate + CDP-ethanolamine (R02038, EC 2.7.7.14). Catalysed by ethanolamine-phosphate cytidylyltransferase: TVAG_2v1075630.
Step 3: CDP-ethanolamine => Phosphatidylethanolamine. CDP-ethanolamine + 1,2-Diacyl-sn-glycerol <=> CMP + Phosphatidylethanolamine (R02057, EC 2.7.8.1). Catalysed by ethanolaminephosphotransferase: TVAG_2v0002870, TVAG_2v0813320, TVAG_2v0007680.

Further reactions
- Phosphatidate => CDP-diacylglycerol. CTP + Phosphatidate <=> Diphosphate + CDP-diacylglycerol (R01799, EC 2.7.7.41). Catalysed by phosphatidate cytidylyltransferase: TVAG_2v0776050, TVAG_2v0219220.
- Phosphatidate => 1,2-Diacyl-sn-glycerol. Phosphatidate + H2O <=> 1,2-Diacyl-sn-glycerol + Orthophosphate (R02239, EC 3.1.3.4). Catalysed by phosphatidate phosphatase LPIN: TVAG_2v0232160; diacylglycerol diphosphate phosphatase / phosphatidate phosphatase: TVAG_2v0214470, TVAG_2v0603480, TVAG_2v0979530, TVAG_2v0505070, TVAG_2v0281730, TVAG_2v0045460, TVAG_2v0592960, TVAG_2v0892860, TVAG_2v0513960, TVAG_2v1024240, TVAG_2v0712250, TVAG_2v0506780, TVAG_2v0415190, TVAG_2v0977610, TVAG_2v1045720, TVAG_2v0144690, TVAG_2v0689460.
- 1,2-Diacyl-sn-glycerol => Phosphatidate. ATP + 1,2-Diacyl-sn-glycerol <=> ADP + Phosphatidate (R02240, EC 2.7.1.107). Catalysed by diacylglycerol kinase (ATP): TVAG_2v0431080.
- 1-Acyl-sn-glycero-3-phosphocholine => Phosphatidylcholine. Acyl-CoA + 1-Acyl-sn-glycero-3-phosphocholine <=> CoA + Phosphatidylcholine (R01318, EC 2.3.1.23). Catalysed by lysophosphatidylcholine acyltransferase / lyso-PAF acetyltransferase: TVAG_2v0993590, TVAG_2v0552740, TVAG_2v0680920, TVAG_2v0028530; lysophospholipid acyltransferase: TVAG_2v0439560.
- Phosphatidylcholine => 1-Acyl-sn-glycero-3-phosphocholine. Phosphatidylcholine + Sterol <=> 1-Acyl-sn-glycero-3-phosphocholine + Steryl ester (R02114, EC 2.3.1.43). Catalysed by lecithin-cholesterol acyltransferase: TVAG_2v0742030, TVAG_2v1037790, TVAG_2v0001840, TVAG_2v0075620, TVAG_2v0603870, TVAG_2v0175570.
- 1-Acyl-sn-glycero-3-phosphocholine => sn-Glycero-3-phosphocholine. 1-Acyl-sn-glycero-3-phosphocholine + H2O <=> sn-Glycero-3-phosphocholine + Fatty acid (R02746, EC 3.1.1.5). Catalysed by lysophospholipase III: TVAG_2v1024510, TVAG_2v0290210, TVAG_2v0764140.
- sn-Glycero-3-phosphocholine => sn-Glycerol 3-phosphate + Choline. sn-Glycero-3-phosphocholine + H2O <=> Choline + sn-Glycerol 3-phosphate (R01030, EC 3.1.4.2, 3.1.4.46). Catalysed by glycerophosphocholine phosphodiesterase GPCPD1: TVAG_2v0586790, TVAG_2v0583460; glycerophosphodiester phosphodiesterase: TVAG_2v0600630.
- sn-Glycerol 3-phosphate <=> Glycerone phosphate. sn-Glycerol 3-phosphate + NAD+ <=> Glycerone phosphate + NADH + H+ (R00842, EC 1.1.1.8). Catalysed by glycerol-3-phosphate dehydrogenase (NAD+): TVAG_2v0890200, TVAG_2v0749400, TVAG_2v0749340, TVAG_2v0872590, TVAG_2v1088330, TVAG_2v0749350, TVAG_2v0749580, TVAG_2v0749630, TVAG_2v0749640, TVAG_2v0872600, TVAG_2v1020620.
- 1-Acyl-sn-glycerol 3-phosphate => Phosphatidate. Phosphatidate + CoA <=> 1-Acyl-sn-glycerol 3-phosphate + Acyl-CoA (R02241, EC 2.3.1.51). Catalysed by lysophospholipid acyltransferase 1/2: TVAG_2v0343910; lysophospholipid acyltransferase: TVAG_2v0439560.
- sn-Glycero-3-phosphoethanolamine => Ethanolamine + sn-Glycerol 3-phosphate. sn-Glycero-3-phosphoethanolamine + H2O <=> Ethanolamine + sn-Glycerol 3-phosphate (R01470, EC 3.1.4.2, 3.1.4.46). Catalysed by glycerophosphocholine phosphodiesterase GPCPD1: TVAG_2v0586790, TVAG_2v0583460; glycerophosphodiester phosphodiesterase: TVAG_2v0600630.
- 1-Acyl-sn-glycero-3-phosphoethanolamine => Phosphatidylethanolamine. Phosphatidylethanolamine + CoA <=> 1-Acyl-sn-glycero-3-phosphoethanolamine + Acyl-CoA (R04480, EC 2.3.1.23). Catalysed by lysophospholipid acyltransferase 1/2: TVAG_2v0343910; lysophospholipid acyltransferase: TVAG_2v0439560.
- CDP-diacylglycerol => Phosphatidylglycerophosphate. CDP-diacylglycerol + sn-Glycerol 3-phosphate <=> CMP + Phosphatidylglycerophosphate (R01801, EC 2.7.8.5). Catalysed by CDP-diacylglycerol---glycerol-3-phosphate 3-phosphatidyltransferase: TVAG_2v0082770.
- CDP-diacylglycerol => 1-Phosphatidyl-D-myo-inositol. CDP-diacylglycerol + myo-Inositol <=> CMP + 1-Phosphatidyl-D-myo-inositol (R01802, EC 2.7.8.11). Catalysed by CDP-diacylglycerol--inositol 3-phosphatidyltransferase: TVAG_2v0746400, TVAG_2v0163720.
- 1-Acylglycerophosphoinositol => 1-Phosphatidyl-D-myo-inositol. Acyl-CoA + 1-Acylglycerophosphoinositol <=> CoA + 1-Phosphatidyl-D-myo-inositol (R09034, EC 2.3.1.-). Catalysed by lysophospholipid acyltransferase: TVAG_2v0439560.
- 1-Acyl-sn-glycero-3-phosphoserine => Phosphatidylserine. Acyl-CoA + 1-Acyl-sn-glycero-3-phosphoserine <=> CoA + Phosphatidylserine (R09035, EC 2.3.1.-). Catalysed by lysophospholipid acyltransferase 1/2: TVAG_2v0343910; lysophospholipid acyltransferase: TVAG_2v0439560.
- 1-Acyl-sn-glycero-3-phosphoglycerol => Phosphatidylglycerol. Acyl-CoA + 1-Acyl-sn-glycero-3-phosphoglycerol <=> CoA + Phosphatidylglycerol (R09036, EC 2.3.1.-). Catalysed by lysophosphatidylcholine acyltransferase / lyso-PAF acetyltransferase: TVAG_2v0993590, TVAG_2v0552740, TVAG_2v0680920, TVAG_2v0028530; lysophospholipid acyltransferase: TVAG_2v0439560.

Compounds on the reference map, across all species
Acyl-CoA; L-Serine; Acetaldehyde; sn-Glycerol 3-phosphate; Glycerone phosphate; Choline; Phosphatidylcholine; Ethanolamine; CDP-diacylglycerol; CDP-choline; Phosphatidylglycerol; Ethanolamine phosphate; Phosphatidylethanolamine; Phosphatidate; CDP-glycerol; CDP-ethanolamine; Choline phosphate; sn-Glycerol 1-phosphate; 1,2-Diacyl-sn-glycerol; sn-Glycero-3-phosphocholine; 1-Acyl-sn-glycerol 3-phosphate; 1-Phosphatidyl-D-myo-inositol; N-Methylethanolamine phosphate; sn-Glycero-3-phosphoethanolamine; Phosphatidyl-N-methylethanolamine; Acetylcholine; Phosphatidylserine; Acylglycerone phosphate; 1-Acylglycerophosphoinositol; L-Serine-phosphoethanolamine; Phosphatidylglycerophosphate; 2-Acyl-sn-glycerol 3-phosphate; 1-Acyl-sn-glycero-3-phosphocholine; 2-Acyl-sn-glycero-3-phosphocholine; Phosphatidyl-N-dimethylethanolamine; 1-Acyl-sn-glycero-3-phosphoethanolamine; 3-(O-Geranylgeranyl)-sn-glycerol 1-phosphate; 2,3-Bis-(O-geranylgeranyl)-sn-glycerol 1-phosphate; 2-Acyl-sn-glycero-3-phosphoethanolamine; 2-Acyl-sn-glycero-3-phosphoserine; Aminoacyl-phosphatidylglycerol; Cardiolipin; Triethanolamine; Diethanolamine; Phosphodimethylethanolamine; CDP-2,3-bis-(O-geranylgeranyl)-sn-glycerol; 1-Acyl-sn-glycero-3-phosphoserine; 1-Acyl-sn-glycero-3-phosphoglycerol; Monolysocardiolipin; Diacylglycerylhomoserine; Diacylglyceryl-N,N,N-trimethylhomoserine; 2,3-Bis-(O-geranylgeranyl)-sn-glycero-1-phospho-L-serine; 2,3-Bis-(O-phytanyl)-sn-glycerol 1-phosphate; Heptaprenylglyceryl phosphate; Heptaprenylglycerol; Diacetylheptaprenylglycerol

Modules complete in this genome
- Phosphatidylcholine (PC) biosynthesis, PE => PC (M00091)
- Phosphatidylethanolamine (PE) biosynthesis, ethanolamine => PE (M00092)

Related pathways
- Glycolysis / Gluconeogenesis; Glycine, serine and threonine metabolism; Glycerolipid metabolism; Inositol phosphate metabolism; Ether lipid metabolism; Pyruvate metabolism
